EMBL GEMs Corynebacterium pyruviciproducens ATCC BAA 1742: Nucleotide Salvage Pathway
Organism: Corynebacterium pyruviciproducens ATCC BAA 1742
64 reactions and 35 genes.
The model file names no subsystems; reactions are grouped by the subsystem or pathway that their identifiers have in BiGG, VMH, KEGG or MetaCyc, so a group may be only a fragment of its pathway.

- AMP + ATP <=> 2 ADP in the cytosol. Adenylate kinase (EC 2.7.4.3), encoded by WP_016458944.1.
- AMP + GTP <=> ADP + GDP in the cytosol. Adentylate kinase (GTP) (EC 2.7.4.4), encoded by WP_016458944.1.
- AMP + H2O => Adenine + Alpha-D-Ribose 5-phosphate in the cytosol. AMP nucleosidase (EC 3.2.2.4), encoded by WP_016459212.1.
- Adenine + 5-Phospho-alpha-D-ribose 1-diphosphate => AMP + Diphosphate in the cytosol. Adenine phosphoribosyltransferase (EC 2.4.2.8), encoded by WP_016457617.1.
- Adenosine + Phosphate <=> Adenine + Alpha-D-Ribose 1-phosphate in the cytosol. Purine-nucleoside phosphorylase (Adenosine) (EC 2.4.2.1), encoded by WP_016458679.1.
- Deoxyadenosine + Phosphate <=> 2-Deoxy-D-ribose 1-phosphate + Adenine in the cytosol. Purine-nucleoside phosphorylase (Deoxyadenosine) (EC 2.4.2.1), encoded by WP_016458679.1.
- Deoxyuridine + Phosphate <=> 2-Deoxy-D-ribose 1-phosphate + Uracil in the cytosol. Deoxyuridine phosphorylase (EC 2.4.2.4), encoded by WP_016458679.1.
- 5-Phospho-alpha-D-ribose 1-diphosphate + Uracil => Diphosphate + UMP in the cytosol. Uracil phosphoribosyltransferase (EC 2.4.2.9), encoded by WP_016457587.1 or WP_016458614.1 or WP_016458852.1.
- ATP + UMP <=> ADP + UDP in the cytosol. UMP kinase (EC 2.7.4.4), encoded by WP_016457424.1 or WP_016459255.1.
- Inosine + Phosphate <=> Hypoxanthine + Alpha-D-Ribose 1-phosphate in the cytosol. Purine-nucleoside phosphorylase (Inosine) (EC 2.4.2.15), no gene assigned.
- Hypoxanthine + 5-Phospho-alpha-D-ribose 1-diphosphate => IMP + Diphosphate in the cytosol. Hypoxanthine phosphoribosyltransferase (Hypoxanthine) (EC 2.4.2.8), encoded by WP_016457431.1 or WP_016458214.1.
- 2 ATP + H+ => P1,P4-Bis(5'-adenosyl) tetraphosphate + Diphosphate in the cytosol. Ap4A synthetase (EC 2.7.7), encoded by WP_016458202.1.
- P1,P4-Bis(5'-adenosyl) tetraphosphate + H2O => 2 ADP + 2 H+ in the cytosol. Ap4A hydrolase (EC 3.6.1.41), no gene assigned.
- ATP + H+ + H2O => ITP + Ammonium in the cytosol. ATP amine hydrolysis (spontaneous) (EC 3.5.4.18), spontaneous (no gene).
- AMP + ITP <=> ADP + IDP in the cytosol. Adentylate kinase (ITP), encoded by WP_016458944.1.
- H2O + ITP => H+ + IDP + Phosphate in the cytosol. Nucleoside-triphosphatase (ITP) (EC 3.6.1.5), encoded by WP_040427740.1.
- H2O + ITP => H+ + IMP + Diphosphate in the cytosol. Nucleoside triphosphate pyrophosphorylase (itp) (EC 3.6.1.8), encoded by WP_016458016.1.
- Cytosine + H+ + H2O => Ammonium + Uracil in the cytosol. Cytosine deaminase (EC 3.5.4.1), encoded by WP_040427807.1.
- ATP + CMP <=> ADP + CDP in the cytosol. Cytidylate kinase (CMP) (EC 2.7.4.25), encoded by WP_016457424.1.
- ATP + CDP <=> ADP + CTP in the cytosol. Nucleoside-diphosphate kinase (ATP:CDP) (EC 2.7.4.6), encoded by WP_016457909.1.
- CTP + H2O => CDP + H+ + Phosphate in the cytosol. Nucleoside-triphosphatase (CTP) (EC 3.6.1.5), encoded by WP_040427740.1.
- CDP + Reduced thioredoxin => DCDP + H2O + Oxidized thioredoxin in the cytosol. Ribonucleoside-diphosphate reductase (CDP) (EC 1.17.4.1), encoded by WP_016459028.1 or (WP_016458036.1 and WP_016458038.1).
- ATP + DCMP <=> ADP + DCDP in the cytosol. Cytidylate kinase (dCMP) (EC 2.7.4.25), encoded by WP_016457424.1.
- ATP + DCDP <=> ADP + DCTP in the cytosol. Nucleoside-diphosphate kinase (ATP:dCDP) (EC 2.7.4.6), encoded by WP_016457909.1.
- DCTP + H+ + H2O => DUTP + Ammonium in the cytosol. DCTP deaminase (EC 3.5.4.13), encoded by WP_016458315.1.
- DUTP + H2O => DUMP + H+ + Diphosphate in the cytosol. DUTP diphosphatase (EC 3.6.1.23), encoded by WP_016457648.1 or WP_040426684.1.
- DUMP + 5,10-Methylenetetrahydrofolate => 7,8-Dihydrofolate + DTMP in the cytosol. Thymidylate synthase (EC 2.1.1.45), encoded by WP_016456967.1 or WP_016457721.1.
- ATP + DTMP <=> ADP + DTDP in the cytosol. DTMP kinase (EC 2.7.4.9), encoded by WP_016458814.1.
- ATP + DTDP <=> ADP + DTTP in the cytosol. Nucleoside-diphosphate kinase (ATP:dTDP) (EC 2.7.4.6), encoded by WP_016457909.1.
- DTTP + H2O => DTMP + H+ + Diphosphate in the cytosol. Nucleoside triphosphate pyrophosphorylase (dttp) (EC 3.6.1.19), encoded by WP_040426684.1.
- ATP + DUDP <=> ADP + DUTP in the cytosol. Nucleoside-diphosphate kinase (ATP:dUDP) (EC 2.7.4.6), encoded by WP_016457909.1.
- DCTP + H2O => DCMP + H+ + Diphosphate in the cytosol. Nucleoside triphosphate pyrophosphorylase (dctp) (EC 3.6.1.65), encoded by WP_016458244.1 or WP_040426684.1.
- CTP + H2O => CMP + H+ + Diphosphate in the cytosol. Nucleoside triphosphate pyrophosphorylase (ctp) (EC 3.6.1.8), encoded by WP_016458244.1 or WP_040426684.1.
- CTP + Reduced thioredoxin => DCTP + H2O + Oxidized thioredoxin in the cytosol. Ribonucleoside triphosphate reductase  CTP (EC 1.17.4.2), encoded by WP_040426923.1.
- GTP + 2 H2O => GMP + 2 H+ + 2 Phosphate in the cytosol. GTP diphosphohydrolase (EC 3.6.1.5), encoded by WP_016457616.1.
- ATP + GMP <=> ADP + GDP in the cytosol. Guanylate kinase (GMP:ATP) (EC 2.7.4.8), encoded by WP_016457580.1.
- GTP + H+ + H2O => Ammonium + XTP in the cytosol. GTP amine hydrolysis (spontaneous), spontaneous (no gene).
- H2O + XTP => H+ + Diphosphate + Xanthosine 5'-phosphate in the cytosol. Nucleoside triphosphate pyrophosphorylase (xtp) (EC 3.6.1.66), encoded by WP_016458016.1.
- Guanine + 5-Phospho-alpha-D-ribose 1-diphosphate => GMP + Diphosphate in the cytosol. Guanine phosphoribosyltransferase (EC 2.4.2.8), encoded by WP_016457431.1.
- H2O + Inosine => Hypoxanthine + D-Ribose in the cytosol. Inosine hydrolase (EC 3.2.2.8), encoded by WP_016458198.1.
- ATP + GDP <=> ADP + GTP in the cytosol. Nucleoside-diphosphate kinase (ATP:GDP) (EC 2.7.4.6), encoded by WP_016457909.1.
- ATP + UDP <=> ADP + UTP in the cytosol. Nucleoside-diphosphate kinase (ATP:UDP) (EC 2.7.4.6), encoded by WP_016457909.1.
- H2O + UTP => H+ + Diphosphate + UMP in the cytosol. Nucleoside triphosphate pyrophosphorylase (utp) (EC 3.6.1.8), encoded by WP_040426684.1.
- Reduced thioredoxin + UTP => DUTP + H2O + Oxidized thioredoxin in the cytosol. Ribonucleoside triphosphate reductase  UTP (EC 1.17.4.2), encoded by WP_040426923.1.
- ATP + H+ + Nicotinate D-ribonucleotide <=> Deamino-NAD+ + Diphosphate in the cytosol. Nicotinate-nucleotide adenylyltransferase (EC 2.7.7.18), encoded by WP_016457898.1.
- H2O + UMP => Phosphate + Uridine in the periplasm. 5'-nucleotidase (UMP) (EC 3.1.3.5), encoded by WP_016458844.1.
- GTP + H2O => GDP + H+ + Phosphate in the cytosol. Nucleoside-triphosphatase (GTP) (EC 3.6.5.6), encoded by WP_040427740.1.
- GTP + H2O => GMP + H+ + Diphosphate in the cytosol. Nucleoside triphosphate pyrophosphorylase (gtp) (EC 3.6.1.8), encoded by WP_016457352.1 or WP_040426684.1.
- ATP + H2O => AMP + H+ + Diphosphate in the cytosol. Nucleoside triphosphate pyrophosphorylase (atp) (EC 3.6.1.8), encoded by WP_040426684.1.
- GTP + H2O => Guanosine + Inorganic triphosphate in the cytosol. Nucleoside triphosphate tripolyhydrolase, encoded by WP_016457832.1.
- ATP + Guanosine => ADP + GMP + H+ in the cytosol. Guanosine kinase (EC 2.7.1.73), no gene assigned.
- ADP + Reduced thioredoxin => DADP + H2O + Oxidized thioredoxin in the cytosol. Ribonucleoside-diphosphate reductase (ADP) (EC 1.17.4.1), encoded by WP_016459028.1.
- ATP + DAMP <=> ADP + DADP in the cytosol. Deoxyadenylate kinase (EC 2.7.4.3), encoded by WP_040427508.1.
- ATP + DADP <=> ADP + DATP in the cytosol. Nucleoside-diphosphate kinase (ATP:dADP) (EC 2.7.4.6), encoded by WP_016457909.1.
- DATP + H2O => DAMP + H+ + Diphosphate in the cytosol. Nucleoside triphosphate pyrophosphorylase (datp) (EC 3.6.1.19), encoded by WP_040426684.1.
- GDP + Reduced thioredoxin => DGDP + H2O + Oxidized thioredoxin in the cytosol. Ribonucleoside-diphosphate reductase (GDP) (EC 1.17.4.1), encoded by WP_016459028.1 or (WP_016458036.1 and WP_016458038.1).
- ATP + DGMP <=> ADP + DGDP in the cytosol. Deoxyguanylate kinase (dGMP:ATP) (EC 2.7.4.8), encoded by WP_016457580.1.
- ATP + DGDP <=> ADP + DGTP in the cytosol. Nucleoside-diphosphate kinase (ATP:dGDP) (EC 2.7.4.6), encoded by WP_016457909.1.
- DGTP + H2O => DGMP + H+ + Diphosphate in the cytosol. Nucleoside triphosphate pyrophosphorylase (dgtp) (EC 3.6.1.19), encoded by WP_016457352.1 or WP_040426684.1.
- DGTP + H2O => Deoxyguanosine + Inorganic triphosphate in the cytosol. Nucleoside triphosphate tripolyhydrolase (EC 3.1.5.1), encoded by WP_016457832.1.
- Reduced thioredoxin + UDP => DUDP + H2O + Oxidized thioredoxin in the cytosol. Ribonucleoside-diphosphate reductase (UDP) (EC 1.17.4.1), encoded by WP_016459028.1.
- ATP + Reduced thioredoxin => DATP + H2O + Oxidized thioredoxin in the cytosol. Ribonucleoside triphosphate reductase  ATP (EC 1.17.4.2), encoded by WP_040426923.1.
- GTP + Reduced thioredoxin => DGTP + H2O + Oxidized thioredoxin in the cytosol. Ribonucleoside triphosphate reductase  GTP (EC 1.17.4.2), encoded by WP_040426923.1.
- 5-Phospho-alpha-D-ribose 1-diphosphate + Xanthine => Diphosphate + Xanthosine 5'-phosphate in the cytosol. Xanthine phosphoribosyltransferase (EC 2.4.2.8), encoded by WP_016457431.1.